EMBL GEMs Romboutsia timonensis Marseille P326: Inorganic Ion Transport and Metabolism
Organism: Romboutsia timonensis Marseille P326
23 reactions and 12 genes.
The model file names no subsystems; reactions are grouped by the subsystem or pathway that their identifiers have in BiGG, VMH, KEGG or MetaCyc, so a group may be only a fragment of its pathway.

1. Calcium (Ca+2) transport out via proton antiport (periplasm) (CA2t3pp)
   Calcium [cytosol] + H+ [periplasm] -> H+ [cytosol] + Calcium [periplasm]
   Genes: cax [WP_071121042_1]

2. Calcium / sodium antiporter (1:1) (CAt6pp)
   Calcium [cytosol] + Sodium [periplasm] <-> Sodium [cytosol] + Calcium [periplasm]
   Genes: BN7997_RS08490 [WP_071120378_1] or BN7997_RS12145 [WP_071121023_1]

3. Cadmium (+2) transport in via permease (no H+) (CD2tpp)
   Cadmium [periplasm] -> Cadmium [cytosol]
   Genes: BN7997_RS11790 [WP_071120967_1]

4. Chloride transport out via proton antiport (2:1) (periplasm) (CLt3_2pp)
   H+ [cytosol] + 2 Chloride [periplasm] -> 2 Chloride [cytosol] + H+ [periplasm]
   Genes: BN7997_RS06905 [WP_071120100_1]

5. Cobalt transport in via permease (no H+) (COBALT2tpp)
   Co2+ [periplasm] -> Co2+ [cytosol]
   Genes: BN7997_RS11790 [WP_071120967_1]

6. Copper transport in via permease (no H+) (CU2tpp)
   Cu2+ [periplasm] -> Cu2+ [cytosol]
   Genes: BN7997_RS11790 [WP_071120967_1]

7. Iron (II) transport via ABC system (periplasm) (FE2abcpp)
   ATP [cytosol] + H2O [cytosol] + Fe2+ [periplasm] -> ADP [cytosol] + Fe2+ [cytosol] + H+ [cytosol] + Phosphate [cytosol]
   Genes: obgE [WP_071121256_1]

8. Iron (+2) transport in via permease (no H+) (FE2tpp)
   Fe2+ [periplasm] -> Fe2+ [cytosol]
   Genes: BN7997_RS11790 [WP_071120967_1]

9. Fe-enterobactin transport via ABC system (periplasm) (FEENTERabcpp), EC 3.6.3.34
   ATP [cytosol] + H2O [cytosol] + Fe-enterobactin [periplasm] -> ADP [cytosol] + Fe-enterobactin [cytosol] + H+ [cytosol] + Phosphate [cytosol]

10. Fe-enterobactin reduction (Fe(III)-unloading) (FEENTERR2)
   2 Fe-enterobactin + Reduced FMN -> 2 Enterochelin + 2 Fe2+ + FMN + 2 H+  (cytosol)

11. Enterochelin transport (secretion periplasm) (FEENTERtex)
   Enterochelin [periplasm] + H+ [periplasm] -> H+ [cytosol] + Enterochelin [extracellular space]

12. Magnesium (Mg+2) ABC transporter (ubtake, periplasm) (MG2uabcpp), EC 3.6.3.2
   ATP [cytosol] + H2O [cytosol] + Magnesium [periplasm] -> ADP [cytosol] + H+ [cytosol] + Magnesium [cytosol] + Phosphate [cytosol]
   Genes: BN7997_RS16325 [WP_071120444_1] or mgtE [WP_071121204_1] or WP_083334975.1

13. Manganese transport in via permease (no H+) (MN2tpp)
   Mn2+ [periplasm] -> Mn2+ [cytosol]
   Genes: BN7997_RS11790 [WP_071120967_1]

14. Nitrious oxide transport (diffusion) (N2Otpp)
   Nitrous oxide [periplasm] <-> Nitrous oxide [cytosol]
   Genes: none (spontaneous)

15. Sodium proton antiporter (H:NA is 2) (periplasm) (NAt3_2pp)
   Sodium [cytosol] + 2 H+ [periplasm] -> 2 H+ [cytosol] + Sodium [periplasm]
   Genes: WP_083335106.1

16. Ammonia reversible transport (periplasm) (NH4tpp)
   Ammonium [periplasm] <-> Ammonium [cytosol]
   Genes: none (spontaneous)

17. Nitrite transport in via proton symport, reversible (periplasm) (NO2t2rpp)
   H+ [periplasm] + Nitrite [periplasm] <-> H+ [cytosol] + Nitrite [cytosol]
   Genes: BN7997_RS14815 [WP_071121591_1]

18. Salmochelin S4 Fe III transport via ABC system periplasm (SALCHS4FEabcpp)
   ATP [cytosol] + H2O [cytosol] + Salmochelin-S4-Fe-III [periplasm] -> ADP [cytosol] + H+ [cytosol] + Phosphate [cytosol] + Salmochelin-S4-Fe-III [cytosol]

19. Salmochelin S4 Fe III reduction Fe III unloading (SALCHS4FER2)
   Reduced FMN + 2 Salmochelin-S4-Fe-III -> 2 Fe2+ + FMN + 2 H+ + 2 Salmochelin-S4  (cytosol)

20. Salmochelin S4 transport secretion periplasm (SALCHS4tex)
   H+ [periplasm] + Salmochelin-S4 [periplasm] -> H+ [cytosol] + Salmochelin-S4 [extracellular space]

21. Sulfate transport in via proton symport (periplasm to cytoplasm) (SO4t2pp)
   H+ [periplasm] + Sulfate [periplasm] -> H+ [cytosol] + Sulfate [cytosol]

22. Zinc (Zn+2) ABC transporter, efflux (periplasm) (ZN2abcpp), EC 3.6.3.5
   ATP [cytosol] + H2O [cytosol] + Zinc [cytosol] -> ADP [cytosol] + H+ [cytosol] + Phosphate [cytosol] + Zinc [periplasm]
   Genes: WP_071121403.1

23. Zinc transport in via permease (no H+) (ZN2tpp)
   Zinc [periplasm] -> Zinc [cytosol]
   Genes: BN7997_RS11790 [WP_071120967_1]

Genes: cax, BN7997_RS08490, BN7997_RS12145, BN7997_RS11790, BN7997_RS06905, obgE, BN7997_RS16325, mgtE, WP_083334975.1, WP_083335106.1, BN7997_RS14815, WP_071121403.1